Organism: Actinokineospora spheciospongiae. Proteins placed by automatic annotation (unreviewed entries).

Sub-pathway: ppGpp from GTP
Step 1 of 2: GTP diphosphokinase (EC 2.7.6.5). Genes: UO65_6672 (W7ING5)
  GTP + ATP = guanosine 3'-diphosphate 5'-triphosphate + AMP [RHEA:22088]

Pathway: ppGpp biosynthesis (purine metabolism) in Actinokineospora spheciospongiae.
